# Phosphotransferase system (PTS) - Streptomyces camelliae
KEGG pathway scaj02060
Organism: Streptomyces camelliae (Prokaryotes > Bacteria > Actinomycetota > Streptomyces)
Derived from the reference map by orthology, which does not show that the pathway is active here.
Class: Environmental Information Processing > Membrane transport

[Interactions and regulation (reference wiring, genes placed by orthology)]
  ptsP activates O1G22_11115 [ptsH] by phosphorylation.
  O1G22_11115 [ptsH] activates O1G22_34835 [crr] and O1G22_26150 [nagE]/O1G22_26155 [nagE] by phosphorylation.
  O1G22_34835 [crr] is linked to D-Glucose 6-phosphate (relation type not given).
  O1G22_26150 [nagE]/O1G22_26155 [nagE] is linked to N-Acetyl-D-glucosamine 6-phosphate (relation type not given).
  O1G22_34835 [crr] is linked to Maltose 6'-phosphate/D-Glucose 6-phosphate (relation type not given).
  O1G22_34835 [crr] is linked to Arbutin 6-phosphate/Salicin 6-phosphate/6-Phospho-beta-D-glucosyl-(1,4)-D-glucose (relation type not given).
  O1G22_34835 [crr] is linked to N-Acetylmuramic acid 6-phosphate (relation type not given).
  O1G22_34835 [crr] is linked to alpha,alpha'-Trehalose 6-phosphate (relation type not given).
  O1G22_11115 [ptsH] activates O1G22_24415 [fruA] by phosphorylation.
  D-Glucose is linked to O1G22_34835 [crr] (relation type not given).
  pfkB is linked to beta-D-Fructose 1,6-bisphosphate (relation type not given).
  N-Acetyl-D-glucosamine is linked to O1G22_26150 [nagE]/O1G22_26155 [nagE] (relation type not given).
  Maltose/D-Glucose is linked to O1G22_34835 [crr] (relation type not given).
  Arbutin/Salicin/Cellobiose is linked to O1G22_34835 [crr] (relation type not given).
  alpha,alpha-Trehalose is linked to O1G22_34835 [crr] (relation type not given).
  N-Acetylmuramate is linked to O1G22_34835 [crr] (relation type not given).

[Genes]
  pfkB (O1G22_24410): (GenBank) 1-phosphofructokinase [K00882; EC 2.7.1.56]
  O1G22_24415: fructose-specific PTS transporter subunit EIIC [K02770; EC 2.7.1.202]
  O1G22_34835: PTS glucose transporter subunit IIA [K02777; EC 2.7.1.-]
  O1G22_11115: HPr family phosphocarrier protein [K02784]
  O1G22_26150: PTS transporter subunit EIIC [K02804; EC 2.7.1.193]
  O1G22_26155: PTS transporter subunit EIIC [K02804; EC 2.7.1.193]
  ptsP (O1G22_34830): (GenBank) phosphoenolpyruvate--protein phosphotransferase [K08483; EC 2.7.3.9]
